One subsystem of AGORA2 Enterococcus faecalis ERR2230129, a genome-scale metabolic model of Enterococcus faecalis ERR2230129, version 2.01: 11 reactions and 9 genes.

- ATP + NAD+ → ADP + H+ + NADP+ in the cytosol. NAD Kinase (EC 2.7.1.23), encoded by ERR2230129.contigs.RAST.CDS.1641.
- dTTP + NAD+ → dTDP + H+ + NADP+ in the cytosol. NAD kinase (dTTP) (EC 2.7.1.23), encoded by ERR2230129.contigs.RAST.CDS.1641.
- Hydrogen peroxide + H+ + NADH → 2 H2O + NAD+ in the cytosol. NADH peroxidase, encoded by ERR2230129.contigs.RAST.CDS.415.
- phosphate + N-Ribosylnicotinamide ⇌ H+ + Nicotinamide + alpha-D-Ribose 1-phosphate in the cytosol. Purine-Nucleoside Phosphorylase (EC 2.4.2.-, 2.4.2.1), encoded by (ERR2230129.contigs.RAST.CDS.2432 or ERR2230129.contigs.RAST.CDS.2431) or ERR2230129.contigs.RAST.CDS.2431.
- H2O + Nicotinamide → Nicotinate + Ammonium in the cytosol. nicotinamidase (EC 3.5.1.19), encoded by ERR2230129.contigs.RAST.CDS.681.
- H+ + Nicotinate + 5-Phospho-alpha-D-ribose 1-diphosphate → Nicotinate D-ribonucleotide + Diphosphate in the cytosol. NAPRTase (EC 2.4.2.11), encoded by ERR2230129.contigs.RAST.CDS.1602.
- ATP + H+ + Nicotinate D-ribonucleotide → Deamino-NAD+ + Diphosphate in the cytosol. Nicotinate-Nucleotide Adenylyltransferase (EC 2.7.7.1, 2.7.7.18), encoded by ERR2230129.contigs.RAST.CDS.213.
- ATP + Deamino-NAD+ + Ammonium → AMP + H+ + NAD+ + Diphosphate in the cytosol. NAD synthase (nh3) (EC 6.3.1.5, 6.3.5.1), encoded by ERR2230129.contigs.RAST.CDS.1601.
- 5,6-Dimethylbenzimidazole + Nicotinate D-ribonucleotide → N1-(5-Phospho-alpha-D-ribosyl)-5,6-dimethylbenzimidazole + H+ + Nicotinate in the cytosol. Nicotinate-nucleotide dimethylbenzimidazole phosphoribosyltransferase (EC 2.4.2.21), no gene assigned.
- H+ + Nicotinate + alpha-D-Ribose 1-phosphate ⇌ Nicotinate D-ribonucleoside + phosphate in the cytosol. nucleotide phosphatase (EC 2.4.2.1), encoded by ERR2230129.contigs.RAST.CDS.2431 or ERR2230129.contigs.RAST.CDS.2432.
- H2O + Nicotinate D-ribonucleotide → Nicotinate D-ribonucleoside + phosphate in the cytosol. Nicotinate D-Ribonucleotide Phosphohydrolase (EC 3.1.3.-, 3.1.3.5), encoded by ERR2230129.contigs.RAST.CDS.1295.

Subsystem: NAD metabolism